Aminoacyl-tRNA biosynthesis - Pseudodesulfovibrio profundus
KEGG pathway pprf00970
Organism: Pseudodesulfovibrio profundus (Prokaryotes > Bacteria > Thermodesulfobacteriota > Pseudodesulfovibrio)
Derived from the reference map by orthology, which does not show that the pathway is active here.
Class: Genetic Information Processing > Translation

Reactions:
* L-Tyrosine => L-Tyrosyl-tRNA(Tyr). ATP + L-Tyrosine + tRNA(Tyr) <=> AMP + Diphosphate + L-Tyrosyl-tRNA(Tyr) (R02918, EC 6.1.1.1). Catalysed by tyrosyl-tRNA synthetase: tyrS (DPRO_1511).
* L-Alanine => L-Alanyl-tRNA. ATP + L-Alanine + tRNA(Ala) <=> AMP + Diphosphate + L-Alanyl-tRNA (R03038, EC 6.1.1.7). Catalysed by alanyl-tRNA synthetase: alaS (DPRO_3288).
* L-Arginine => L-Arginyl-tRNA(Arg). ATP + L-Arginine + tRNA(Arg) <=> AMP + Diphosphate + L-Arginyl-tRNA(Arg) (R03646, EC 6.1.1.19). Catalysed by arginyl-tRNA synthetase: argS (DPRO_1632).
* L-Asparagine => L-Asparaginyl-tRNA(Asn). ATP + L-Asparagine + tRNA(Asn) <=> AMP + Diphosphate + L-Asparaginyl-tRNA(Asn) (R03648, EC 6.1.1.22). Catalysed by asparaginyl-tRNA synthetase: asnS (DPRO_0965).
* L-Asparaginyl-tRNA(Asn) => L-Aspartyl-tRNA(Asn). L-Asparaginyl-tRNA(Asn) + L-Glutamate + Orthophosphate + ADP <=> L-Aspartyl-tRNA(Asn) + L-Glutamine + ATP + H2O (R04212, EC 6.3.5.6). Catalysed by aspartyl-tRNA(Asn)/glutamyl-tRNA(Gln) amidotransferase subunit A: gatA (DPRO_3905); aspartyl-tRNA(Asn)/glutamyl-tRNA(Gln) amidotransferase subunit B: gatB (DPRO_0724); aspartyl-tRNA(Asn)/glutamyl-tRNA(Gln) amidotransferase subunit C: gatC (DPRO_3904).
* L-Cysteine => L-Cysteinyl-tRNA(Cys). ATP + L-Cysteine + tRNA(Cys) <=> AMP + Diphosphate + L-Cysteinyl-tRNA(Cys) (R03650, EC 6.1.1.16). Catalysed by cysteinyl-tRNA synthetase: cysS (DPRO_2444).
* L-Glutamine => Glutaminyl-tRNA. ATP + L-Glutamine + tRNA(Gln) <=> AMP + Diphosphate + Glutaminyl-tRNA (R03652, EC 6.1.1.18). Catalysed by glutaminyl-tRNA synthetase: glnS (DPRO_3312).
* Glutaminyl-tRNA => L-Glutamyl-tRNA(Gln). Glutaminyl-tRNA + L-Glutamate + Orthophosphate + ADP <=> L-Glutamyl-tRNA(Gln) + L-Glutamine + ATP + H2O (R03905, EC 6.3.5.7). Catalysed by aspartyl-tRNA(Asn)/glutamyl-tRNA(Gln) amidotransferase subunit A: gatA; aspartyl-tRNA(Asn)/glutamyl-tRNA(Gln) amidotransferase subunit B: gatB; aspartyl-tRNA(Asn)/glutamyl-tRNA(Gln) amidotransferase subunit C: gatC.
* Glycine => Glycyl-tRNA(Gly). ATP + Glycine + tRNA(Gly) <=> AMP + Diphosphate + Glycyl-tRNA(Gly) (R03654, EC 6.1.1.14). Catalysed by glycyl-tRNA synthetase alpha chain: glyQ (DPRO_0825); glycyl-tRNA synthetase beta chain: glyS (DPRO_0824).
* L-Histidine => L-Histidyl-tRNA(His). ATP + L-Histidine + tRNA(His) <=> AMP + Diphosphate + L-Histidyl-tRNA(His) (R03655, EC 6.1.1.21). Catalysed by histidyl-tRNA synthetase: hisS (DPRO_2350).
* L-Isoleucine => L-Isoleucyl-tRNA(Ile). ATP + L-Isoleucine + tRNA(Ile) <=> AMP + Diphosphate + L-Isoleucyl-tRNA(Ile) (R03656, EC 6.1.1.5). Catalysed by isoleucyl-tRNA synthetase: ileS (DPRO_0802).
* L-Leucine => L-Leucyl-tRNA. ATP + L-Leucine + tRNA(Leu) <=> AMP + Diphosphate + L-Leucyl-tRNA (R03657, EC 6.1.1.4). Catalysed by leucyl-tRNA synthetase: leuS (DPRO_2602).
* L-Lysine => L-Lysyl-tRNA. ATP + L-Lysine + tRNA(Lys) <=> AMP + Diphosphate + L-Lysyl-tRNA (R03658, EC 6.1.1.6). Catalysed by lysyl-tRNA synthetase, class II: lysS (DPRO_0235).
* L-Methionine => L-Methionyl-tRNA. ATP + L-Methionine + tRNA(Met) <=> AMP + Diphosphate + L-Methionyl-tRNA (R03659, EC 6.1.1.10). Catalysed by methionyl-tRNA synthetase: metG (DPRO_1254).
* L-Methionyl-tRNA + 10-Formyltetrahydrofolate <=> Tetrahydrofolate + N-Formylmethionyl-tRNA (R03940, EC 2.1.2.9). Catalysed by methionyl-tRNA formyltransferase: fmt (DPRO_2353).
* L-Phenylalanine => L-Phenylalanyl-tRNA(Phe). ATP + L-Phenylalanine + tRNA(Phe) <=> AMP + Diphosphate + L-Phenylalanyl-tRNA(Phe) (R03660, EC 6.1.1.20). Catalysed by phenylalanyl-tRNA synthetase alpha chain: pheS (DPRO_3781); phenylalanyl-tRNA synthetase beta chain: pheT (DPRO_3782).
* L-Proline => L-Prolyl-tRNA(Pro). ATP + L-Proline + tRNA(Pro) <=> AMP + Diphosphate + L-Prolyl-tRNA(Pro) (R03661, EC 6.1.1.15). Catalysed by prolyl-tRNA synthetase: proS (DPRO_2800).
* L-Serine => L-Seryl-tRNA(Ser). ATP + L-Serine + tRNA(Ser) <=> AMP + Diphosphate + L-Seryl-tRNA(Ser) (R03662, EC 6.1.1.11). Catalysed by seryl-tRNA synthetase: serS (DPRO_2381).
* L-Threonine => L-Threonyl-tRNA(Thr). ATP + L-Threonine + tRNA(Thr) <=> AMP + Diphosphate + L-Threonyl-tRNA(Thr) (R03663, EC 6.1.1.3). Catalysed by threonyl-tRNA synthetase: thrS (DPRO_3777).
* L-Tryptophan => L-Tryptophanyl-tRNA(Trp). ATP + L-Tryptophan + tRNA(Trp) <=> AMP + Diphosphate + L-Tryptophanyl-tRNA(Trp) (R03664, EC 6.1.1.2). Catalysed by tryptophanyl-tRNA synthetase: trpS (DPRO_2979).
* L-Valine => L-Valyl-tRNA(Val). ATP + L-Valine + tRNA(Val) <=> AMP + Diphosphate + L-Valyl-tRNA(Val) (R03665, EC 6.1.1.9). Catalysed by valyl-tRNA synthetase: valS (DPRO_2470).
* L-Aspartate => L-Aspartyl-tRNA(Asp). tRNA(Asp) + L-Aspartate + ATP <=> L-Aspartyl-tRNA(Asp) + Diphosphate + AMP (R05577, EC 6.1.1.12). Catalysed by aspartyl-tRNA synthetase: aspS (DPRO_2351).
* L-Glutamate => L-Glutamyl-tRNA(Glu). tRNA(Glu) + L-Glutamate + ATP <=> L-Glutamyl-tRNA(Glu) + Diphosphate + AMP (R05578, EC 6.1.1.17). Catalysed by glutamyl-tRNA synthetase: gltX (DPRO_2674).
* L-Serine => L-Seryl-tRNA(Sec). ATP + L-Serine + tRNA(Sec) <=> AMP + Diphosphate + L-Seryl-tRNA(Sec) (R08218, EC 6.1.1.11). Catalysed by seryl-tRNA synthetase: serS.
* L-Seryl-tRNA(Sec) => L-Selenocysteinyl-tRNA(Sec). L-Seryl-tRNA(Sec) + Selenophosphoric acid <=> L-Selenocysteinyl-tRNA(Sec) + Orthophosphate (R08219, EC 2.9.1.1). Catalysed by L-seryl-tRNA(Ser) seleniumtransferase: selA (DPRO_3758).

Other genes on the map:
* DPRO_TRNA43: tRNA-Asp [K14221]
* DPRO_TRNA2: tRNA Cys [K14222]
* DPRO_TRNA37: tRNA-Lys [K14229]
* DPRO_TRNA14: tRNA-Phe [K14231]
* DPRO_TRNA25: tRNA-Trp [K14235]
